Organism: Eragrostis curvula
Source: MapMan bin assignment (PLAZA 5.0)

Genes assigned to this bin (2):
- EJB05_46770
- EJB05_57763

MapMan bin: Vesicle trafficking > post-Golgi trafficking > target membrane fusion > membrane fusion complexes > Qa-type SNARE components > SYP4-group component
Identifier: 22.3.5.1.1.4
Parent bin: Vesicle trafficking > post-Golgi trafficking > target membrane fusion > membrane fusion complexes > Qa-type SNARE components
